# Two-component system - Thermus oshimai
KEGG pathway tos02020
Organism: Thermus oshimai (Prokaryotes > Bacteria > Deinococcota > Thermus)
Derived from the reference map by orthology, which does not show that the pathway is active here.
Class: Environmental Information Processing > Signal transduction

Interactions and regulation (reference wiring, genes placed by orthology):
Theos_1725 [phoB] induces expression of Theos_2341 [ALP].
Theos_0493 [liaR] induces expression of Theos_0493 [liaR].

Genes:
Theos_1725: response regulator with CheY-like receiver domain and winged-helix DNA-binding domain [K07657]
Theos_2341: Alkaline phosphatase [K01077; EC 3.1.3.1]
Theos_1911: phosphate binding protein [K02040]
Theos_0524: trypsin-like serine protease with C-terminal PDZ domain [K04771; EC 3.4.21.107]
Theos_0352: signal transduction histidine kinase [K07649; EC 2.7.13.3]
Theos_2212: hypothetical protein [K07793]
Theos_2211: hypothetical protein [K07794]
Theos_2210: hypothetical protein [K07795]
Theos_0001: chromosomal replication initiator protein DnaA [K02313]
Theos_1755: subtilisin-like serine protease [K20486; EC 3.4.21.-]
Theos_0741: malic enzyme [K00027; EC 1.1.1.38]
Theos_2043: ABC-type multidrug transport system, ATPase component [K09697; EC 7.2.2.4]
Theos_2044: ABC-type Na+ efflux pump, permease component [K09696]
Theos_1041: respiratory nitrate reductase, alpha subunit [K00370; EC 1.7.5.1, 1.7.99.-]
Theos_1040: nitrate reductase, beta subunit [K00371; EC 1.7.5.1, 1.7.99.-]
Theos_1038: respiratory nitrate reductase, gamma subunit [K00374; EC 1.7.5.1, 1.7.99.-]
Theos_1039: nitrate reductase delta subunit [K00373]
Theos_0753: response regulator containing a CheY-like receiver domain and an HTH DNA-binding domain [K07689]
Theos_0954: fatty acid desaturase [K10255; EC 1.14.19.23, 1.14.19.45]
Theos_0493: response regulator containing a CheY-like receiver domain and an HTH DNA-binding domain [K11618]
Theos_0515: glutamine synthetase, type I [K01915; EC 6.3.1.2]
Theos_0785: acetyl-CoA acetyltransferase [K00626; EC 2.3.1.9]
Theos_1240: prepilin-type N-terminal cleavage/methylation domain-containing protein [K02650]
Theos_1005: TRAP-type mannitol/chloroaromatic compound transport system, periplasmic component [K11688]
Theos_1378: TRAP-type mannitol/chloroaromatic compound transport system, periplasmic component [K11688]
Theos_2137: TRAP-type mannitol/chloroaromatic compound transport system, periplasmic component [K11688]
Theos_2408: TRAP-type C4-dicarboxylate transport system, periplasmic component [K11688]
Theos_1004: TRAP-type mannitol/chloroaromatic compound transport system, small permease component [K11689]
Theos_2139: TRAP-type mannitol/chloroaromatic compound transport system, small permease component [K11689]
Theos_2407: TRAP-type C4-dicarboxylate transport system, small permease component [K11689]
Theos_1003: TRAP transporter, DctM subunit [K11690]
Theos_2138: TRAP-type mannitol/chloroaromatic compound transport system, large permease component [K11690]
Theos_2406: TRAP transporter, DctM subunit [K11690]
Theos_0634: cAMP-binding protein [K10914]
Theos_1796: cAMP-binding protein [K10914]
Theos_1418: outer membrane protein [K12340]
Theos_2436: outer membrane protein [K12340]
Theos_1197: protein-tyrosine-phosphatase [K25307; EC 3.1.3.48]
Theos_0530: UDP-N-acetylglucosamine 2-epimerase [K01791; EC 5.1.3.14]
Theos_0905: response regulator containing a CheY-like receiver domain and an HTH DNA-binding domain
